A KEGG organism pathway
Organism: Staphylococcus arlettae (Prokaryotes > Bacteria > Bacilli > Staphylococcus)
Derived from the reference map by orthology, which does not show that the pathway is active here.

Reactions
L-Methionine => S-Adenosyl-L-methionine. Orthophosphate + Diphosphate + S-Adenosyl-L-methionine <=> ATP + L-Methionine + H2O (R00177, EC 2.5.1.6). Catalysed by S-adenosylmethionine synthetase: metK (SAP2_10580).
3-Dehydroshikimate => 3,5-Dehydroshikimate. 3-Dehydroshikimate + NADP+ <=> 3,5-Dehydroshikimate + NADPH + H+ (R12885, EC 1.1.1.25). Catalysed by shikimate dehydrogenase: aroE (SAP2_12540).

Name of this pathway: Biosynthesis of various plant secondary metabolites - Staphylococcus arlettae
KEGG pathway sarl00999
Class: Metabolism > Biosynthesis of other secondary metabolites
